L-histidine biosynthesis in Gloeobacter kilaueensis JS1

Class: Amino-acid biosynthesis. Proteins placed by automatic annotation (unreviewed entries).

Sub-pathway: L-histidine from 5-phospho-alpha-D-ribose 1-diphosphate
Step 1 of 9: ATP phosphoribosyltransferase (EC 2.4.2.17). Genes: hisG (GKIL_0370, U5QCH4)
  1-(5-phospho-beta-D-ribosyl)-ATP + diphosphate = 5-phospho-alpha-D-ribose 1-diphosphate + ATP [RHEA:18473]
Step 3 of 9: phosphoribosyl-AMP cyclohydrolase (EC 3.5.4.19); phosphoribosyl-ATP diphosphatase (EC 3.6.1.31). Genes: hisI (GKIL_3501, U5QL76)
  1-(5-phospho-beta-D-ribosyl)-5'-AMP + H2O = 1-(5-phospho-beta-D-ribosyl)-5-[(5-phospho-beta-D-ribosylamino)methylideneamino]imidazole-4-carboxamide [RHEA:20049]
  1-(5-phospho-beta-D-ribosyl)-ATP + H2O = 1-(5-phospho-beta-D-ribosyl)-5'-AMP + diphosphate + H(+) [RHEA:22828]
Step 4 of 9: 1-(5-phosphoribosyl)-5-[(5-phosphoribosylamino)methylideneamino]imidazole-4-carboxamide isomerase (EC 5.3.1.16). Genes: hisA (GKIL_0432, U5QCV3)
  1-(5-phospho-beta-D-ribosyl)-5-[(5-phospho-beta-D-ribosylamino)methylideneamino]imidazole-4-carboxamide = 5-[(5-phospho-1-deoxy-D-ribulos-1-ylimino)methylamino]-1-(5-phospho-beta-D-ribosyl)imidazole-4-carboxamide [RHEA:15469]
Step 5 of 9: imidazole glycerol-phosphate synthase (EC 4.3.2.10). Genes: hisF (GKIL_1645, U5QG47)
  5-[(5-phospho-1-deoxy-D-ribulos-1-ylimino)methylamino]-1-(5-phospho-beta-D-ribosyl)imidazole-4-carboxamide + L-glutamine = D-erythro-1-(imidazol-4-yl)glycerol 3-phosphate + 5-amino-1-(5-phospho-beta-D-ribosyl)imidazole-4-carboxamide + L-glutamate + H(+) [RHEA:24793]
Step 5 of 9: imidazole glycerol-phosphate synthase (EC 4.3.2.10); glutaminase (EC 3.5.1.2). Genes: hisH (GKIL_4396, U5QNS1)
  5-[(5-phospho-1-deoxy-D-ribulos-1-ylimino)methylamino]-1-(5-phospho-beta-D-ribosyl)imidazole-4-carboxamide + L-glutamine = D-erythro-1-(imidazol-4-yl)glycerol 3-phosphate + 5-amino-1-(5-phospho-beta-D-ribosyl)imidazole-4-carboxamide + L-glutamate + H(+) [RHEA:24793]
  L-glutamine + H2O = L-glutamate + NH4(+) [RHEA:15889]
Step 6 of 9: imidazoleglycerol-phosphate dehydratase (EC 4.2.1.19). Genes: hisB (GKIL_1940, U5QGW4)
  D-erythro-1-(imidazol-4-yl)glycerol 3-phosphate = 3-(imidazol-4-yl)-2-oxopropyl phosphate + H2O [RHEA:11040]
Step 7 of 9: histidinol-phosphate transaminase (EC 2.6.1.9). Genes: hisC (GKIL_2513, U5QMC2)
  L-histidinol phosphate + 2-oxoglutarate = 3-(imidazol-4-yl)-2-oxopropyl phosphate + L-glutamate [RHEA:23744]
Step 9 of 9: histidinol dehydrogenase (EC 1.1.1.23). Genes: hisD (GKIL_2514, U5QM60)
  L-histidinol + 2 NAD(+) + H2O = L-histidine + 2 NADH + 3 H(+) [RHEA:20641]

Not placed at a step:
Other members. Genes: hisZ (GKIL_4190, U5QND9)
